palmitate biosynthesis (PW000797)

Organism: Escherichia coli K-12 MG1655
Source: ECMDB

Reactions of these enzymes among the pathway's metabolites
1. Acetyl-CoA + Hydrogen carbonate + Adenosine triphosphate => Adenosine diphosphate + Phosphate + Hydrogen ion + Malonyl-CoA + ADP; enzyme: Acetyl-coenzyme A carboxylase carboxyl transferase subunit alpha (accA), Acetyl-coenzyme A carboxylase carboxyl transferase subunit beta (accD), Biotin carboxyl carrier protein of acetyl-CoA carboxylase (accB), Biotin carboxylase (accC)
2. Acetyl-CoA + Hydrogen carbonate + Adenosine triphosphate => Adenosine diphosphate + Phosphate + Hydrogen Ion + Malonyl-CoA; enzyme: Acetyl-coenzyme A carboxylase carboxyl transferase subunit alpha (accA), Acetyl-coenzyme A carboxylase carboxyl transferase subunit beta (accD), Biotin carboxyl carrier protein of acetyl-CoA carboxylase (accB), Biotin carboxylase (accC)

Proteins
(3R)-hydroxymyristoyl-[acyl-carrier-protein] dehydratase (fabZ, b0180, P0A6Q6); 3-oxoacyl-[acyl-carrier-protein] reductase (fabG, b1093, P0AEK2); 3-oxoacyl-[acyl-carrier-protein] synthase 1 (fabB, b2323, P0A953); 3-oxoacyl-[acyl-carrier-protein] synthase 3 (fabH, b1091, P0A6R0); Acetyl-coenzyme A carboxylase carboxyl transferase subunit alpha (accA, b0185, P0ABD5); Acetyl-coenzyme A carboxylase carboxyl transferase subunit beta (accD, b2316, P0A9Q5); Biotin carboxyl carrier protein of acetyl-CoA carboxylase (accB, b3255, P0ABD8); Biotin carboxylase (accC, b3256, P24182); Enoyl-[acyl-carrier-protein] reductase [NADH] (fabI, b1288, P0AEK4); Malonyl CoA-acyl carrier protein transacylase (fabD, b1092, P0AAI9)

Metabolites
ADP; Acetyl-CoA; Adenosine triphosphate; Carbon dioxide; Coenzyme A; Dodecanoic acid; Hydrogen carbonate; Hydrogen ion; Malonyl-CoA; NAD; NADH; NADP; NADPH; Palmitic acid; Phosphate; Water